EMBL GEMs Gordonia paraffinivorans NBRC 108238: Glycine and Serine Metabolism
Organism: Gordonia paraffinivorans NBRC 108238
7 reactions and 9 genes.
The model file names no subsystems; reactions are grouped by the subsystem or pathway that their identifiers have in BiGG, VMH, KEGG or MetaCyc, so a group may be only a fragment of its pathway.

reaction | equation | compartment | EC | gene rule | PMID
D-serine dehydrogenase | Nicotinamide adenine dinucleotide phosphate + D-Serine <=> 2-Aminomalonate semialdehyde + H+ + Nicotinamide adenine dinucleotide phosphate - reduced | cytosol | - | E1P53_RS15375 [WP_006902318_1] | -
L-serine dehydrogenase | Nicotinamide adenine dinucleotide phosphate + L-Serine <=> 2-Aminomalonate semialdehyde + H+ + Nicotinamide adenine dinucleotide phosphate - reduced | cytosol | 1.1.1.276 | E1P53_RS15375 [WP_006902318_1] | -
Phosphoglycerate dehydrogenase | 3-Phospho-D-glycerate + Nicotinamide adenine dinucleotide => 3-Phosphohydroxypyruvate + H+ + Nicotinamide adenine dinucleotide - reduced | cytosol | 1.1.1.95 | serA [WP_006899855_1] | -
Phosphoserine transaminase | 3-Phosphohydroxypyruvate + L-Glutamate => 2-Oxoglutarate + O-Phospho-L-serine | cytosol | 2.6.1.52 | WP_040526229.1 | -
Phosphoserine phosphatase (L-serine) | H2O + O-Phospho-L-serine => Phosphate + L-Serine | cytosol | 3.1.3.3 | E1P53_RS16455 [WP_040526313_1] or serB [WP_083900167_1] | -
Glycine hydroxymethyltransferase, reversible | L-Serine + 5,6,7,8-Tetrahydrofolate <=> Glycine + H2O + 5,10-Methylenetetrahydrofolate | cytosol | 2.1.2.1 | WP_006901317.1 or WP_006902146.1 | -
L-serine deaminase | L-Serine => Ammonium + Pyruvate | cytosol | 4.3.1.19 | WP_006902173.1 or WP_040526646.1 | -

Genes: E1P53_RS15375, WP_006901317.1, WP_006902146.1, serA, WP_040526229.1, E1P53_RS16455, serB, WP_006902173.1, WP_040526646.1